One subsystem of EMBL GEMs Jejuia pallidilutea JCM 19301, a genome-scale metabolic model of Jejuia pallidilutea JCM 19301: 58 reactions and 4 genes.
The model file names no subsystems; reactions are grouped by the subsystem or pathway that their identifiers have in BiGG, VMH, KEGG or MetaCyc, so a group may be only a fragment of its pathway.

1. Acetate transport via diffusion (extracellular to periplasm)
   Acetate [extracellular space] <-> Acetate [periplasm]
   Genes: WP_042244273.1 or WP_042246704.1

2. L-asparagine transport via diffusion (extracellular to periplasm)
   L-Asparagine [extracellular space] <-> L-Asparagine [periplasm]

3. Arsenite transport via diffusion (extracellular to periplasm)
   Arsenite [extracellular space] <-> Arsenite [periplasm]

4. L-aspartate transport via diffusion (extracellular to periplasm)
   L-Aspartate [extracellular space] <-> L-Aspartate [periplasm]

5. Butyrate transport via diffusion (extracellular to periplasm)
   Butyrate (n-C4:0) [extracellular space] <-> Butyrate (n-C4:0) [periplasm]
   Genes: WP_042244273.1 or WP_042246704.1

6. Calcium (Ca+2) transport via diffusion (extracellular to periplasm), EC 3.6.3.8
   Calcium [extracellular space] <-> Calcium [periplasm]
   Genes: WP_042244273.1 or WP_042246704.1

7. Cadmium (Cd+2) transport via diffusion (extracellular to periplasm)
   Cadmium [extracellular space] <-> Cadmium [periplasm]
   Genes: WP_042244273.1 or WP_042246704.1

8. Cellobiose transport transport via diffusion extracellular to periplasm
   Cellobiose [extracellular space] <-> Cellobiose [periplasm]
   Genes: WP_081956187.1

9. Cellobiose transport via permease
   Cellobiose [periplasm] -> Cellobiose [cytosol]

10. Chloride (Cl-1) transport via diffusion (extracellular to periplasm)
   Chloride [extracellular space] <-> Chloride [periplasm]
   Genes: WP_042244273.1 or WP_042246704.1

11. CO2 transport via diffusion (extracellular to periplasm)
   CO2 [extracellular space] <-> CO2 [periplasm]
   Genes: WP_042244273.1 or WP_042246704.1

12. Cobalt (Co+2) transport via diffusion (extracellular to periplasm)
   Co2+ [extracellular space] <-> Co2+ [periplasm]
   Genes: WP_042244273.1 or WP_042246704.1

13. Copper (Cu+2) transport via diffusion (extracellular to periplasm)
   Cu2+ [extracellular space] <-> Cu2+ [periplasm]
   Genes: WP_042244273.1 or WP_042246704.1

14. D-arabinose transport via diffusion (extracellular to periplasm)
   D Arabinose [extracellular space] <-> D Arabinose [periplasm]
   Genes: WP_081956187.1

15. Deoxyribose transport via diffusion extracellular to periplasm
   Deoxyribose [extracellular space] <-> Deoxyribose [periplasm]

16. Ethanol transport via diffusion (extracellular to periplasm)
   Ethanol [extracellular space] <-> Ethanol [periplasm]
   Genes: WP_042244273.1 or WP_042246704.1

17. Iron (II) transport via diffusion (extracellular to periplasm)
   Fe2+ [extracellular space] <-> Fe2+ [periplasm]
   Genes: WP_042244273.1 or WP_042246704.1

18. Formate transport via diffusion (extracellular to periplasm)
   Formate [extracellular space] <-> Formate [periplasm]
   Genes: WP_042244273.1 or WP_042246704.1

19. D-fructose transport via diffusion (extracellular to periplasm)
   D-Fructose [extracellular space] <-> D-Fructose [periplasm]

20. L-fucose transport via diffusion (extracellular to periplasm)
   L-Fucose [extracellular space] <-> L-Fucose [periplasm]

21. D-glucose 1-phosphate transport via diffusion
   D-Glucose 1-phosphate [extracellular space] <-> D-Glucose 1-phosphate [periplasm]

22. D-galactose 1-phosphate transport via diffusion (extracellular to periplasm)
   Alpha-D-Galactose 1-phosphate [extracellular space] <-> Alpha-D-Galactose 1-phosphate [periplasm]

23. D-galactarte transport via diffusion (extracellular to periplasm)
   D-Galactarate [extracellular space] <-> D-Galactarate [periplasm]

24. D-galactose transport via diffusion (extracellular to periplasm)
   D-Galactose [extracellular space] <-> D-Galactose [periplasm]

25. D-gluconate transport via diffusion (extracellular to periplasm)
   D-Gluconate [extracellular space] <-> D-Gluconate [periplasm]

26. D-glucarate transport via diffusion (extracellular to periplasm)
   D-Glucarate [extracellular space] <-> D-Glucarate [periplasm]

27. D-glucuronat transport via diffusion (extracellular to periplasm)
   D-Glucuronate [extracellular space] <-> D-Glucuronate [periplasm]
   Genes: WP_042244273.1 or WP_042246704.1

28. L-glutamine transport via diffusion (extracellular to periplasm)
   L-Glutamine [extracellular space] <-> L-Glutamine [periplasm]

29. Glycerol-3-phosphate transport via diffusion (extracellular to periplasm)
   Glycerol 3-phosphate [extracellular space] <-> Glycerol 3-phosphate [periplasm]

30. D-glycerate transport via diffusion (extracellular to periplasm)
   (R)-Glycerate [extracellular space] <-> (R)-Glycerate [periplasm]

31. Glycerol transport via diffusion (extracellular to periplasm)
   Glycerol [extracellular space] <-> Glycerol [periplasm]
   Genes: WP_042244273.1 or WP_042246704.1

32. H2O transport via diffusion (extracellular to periplasm)
   H2O [extracellular space] <-> H2O [periplasm]
   Genes: WP_042244273.1 or WP_042244463.1 or WP_042246704.1 (can also be spontaneous)

33. Hydrogen transport via diffusion (extracellular to periplasm)
   H2 [extracellular space] <-> H2 [periplasm]
   Genes: WP_042244273.1 or WP_042246704.1

34. Proton transport via diffusion (extracellular to periplasm)
   H+ [extracellular space] <-> H+ [periplasm]
   Genes: WP_042244273.1 or WP_042246704.1

35. Hypoxanthine transport via diffusion (extracellular to periplasm)
   Hypoxanthine [extracellular space] <-> Hypoxanthine [periplasm]
   Genes: WP_042244273.1 or WP_042246704.1

36. L-isoleucine transport via diffusion (extracellular to periplasm)
   L-Isoleucine [extracellular space] <-> L-Isoleucine [periplasm]
   Genes: WP_042244273.1 or WP_042246704.1

37. Indole transport via diffusion (extracellular to periplasm)
   Indole [extracellular space] <-> Indole [periplasm]

38. Inositol transport via diffusion (extracellular to periplasm)
   Myo-Inositol [extracellular space] <-> Myo-Inositol [periplasm]

39. Potassium transport via diffusion (extracellular to periplasm)
   Potassium [extracellular space] <-> Potassium [periplasm]
   Genes: WP_042244273.1 or WP_042246704.1

40. L-leucine transport via diffusion (extracellular to periplasm)
   L-Leucine [extracellular space] <-> L-Leucine [periplasm]
   Genes: WP_042244273.1 or WP_042246704.1

41. Melibiose transport via diffusion (extracellular to periplasm)
   Melibiose [extracellular space] <-> Melibiose [periplasm]

42. Methanol transport via diffusion (extracellular to periplasm)
   Methanol [extracellular space] <-> Methanol [periplasm]
   Genes: WP_042244273.1 or WP_042246704.1

43. Magnesium (Mg+2) transport via diffusion (extracellular to periplasm)
   Magnesium [extracellular space] <-> Magnesium [periplasm]
   Genes: WP_042244273.1 or WP_042246704.1

44. Manganese (Mn+2) transport via diffusion (extracellular to periplasm)
   Mn2+ [extracellular space] <-> Mn2+ [periplasm]
   Genes: WP_042244273.1 or WP_042246704.1

45. Molybdate transport via diffusion (extracellular to periplasm)
   Molybdate [extracellular space] <-> Molybdate [periplasm]
   Genes: WP_042244273.1 or WP_042246704.1

46. Sodium transport via diffusion (extracellular to periplasm)
   Sodium [extracellular space] <-> Sodium [periplasm]
   Genes: WP_042244273.1 or WP_042246704.1

47. Ammonia transport via diffusion (extracellular to periplasm)
   Ammonium [extracellular space] <-> Ammonium [periplasm]
   Genes: WP_042244273.1 or WP_042246704.1 (can also be spontaneous)

48. Nickel transport via diffusion (extracellular to periplasm)
   Nickel [extracellular space] <-> Nickel [periplasm]
   Genes: WP_042244273.1 or WP_042246704.1

49. Nitrite transport via diffusion (extracellular to periplasm)
   Nitrite [extracellular space] <-> Nitrite [periplasm]
   Genes: WP_042244273.1 or WP_042246704.1

50. Nitrate transport via diffusion (extracellular to periplasm)
   Nitrate [extracellular space] <-> Nitrate [periplasm]
   Genes: WP_042244273.1 or WP_042246704.1

51. Phosphate transport via diffusion (extracellular to periplasm)
   Phosphate [extracellular space] <-> Phosphate [periplasm]
   Genes: WP_042244273.1 or WP_042246704.1

52. Propionate transport via diffusion
   Propionate (n-C3:0) [extracellular space] <-> Propionate (n-C3:0) [periplasm]
   Genes: WP_042244273.1 or WP_042246704.1

53. Pyruvate transport via diffusion (extracellular to periplasm)
   Pyruvate [extracellular space] <-> Pyruvate [periplasm]
   Genes: WP_042244273.1 or WP_042246704.1

54. Raffinose transport transport via diffusion extracellular to periplasm
   Raffinose [extracellular space] <-> Raffinose [periplasm]
   Genes: WP_081956187.1

55. L-rhamnose transport via diffusion (extracellular to periplasm)
   L-Rhamnose [extracellular space] <-> L-Rhamnose [periplasm]

56. Sulfate transport via diffusion (extracellular to periplasm)
   Sulfate [extracellular space] <-> Sulfate [periplasm]
   Genes: WP_042244273.1 or WP_042246704.1

57. L-valine transport via diffusion (extracellular to periplasm)
   L-Valine [extracellular space] <-> L-Valine [periplasm]
   Genes: WP_042244273.1 or WP_042246704.1

58. Zinc (Zn+2) transport via diffusion (extracellular to periplasm)
   Zinc [extracellular space] <-> Zinc [periplasm]
   Genes: WP_042244273.1 or WP_042246704.1

Genes: WP_042244273.1, WP_042246704.1, WP_081956187.1, WP_042244463.1

Subsystem: Transport, Outer Membrane Porin